# Pinene, camphor and geraniol degradation - Proteus mirabilis BB2000
KEGG pathway pmib00907
Organism: Proteus mirabilis BB2000 (Prokaryotes > Bacteria > Enterobacteria > Proteus)
Derived from the reference map by orthology, which does not show that the pathway is active here.
Class: Metabolism > Metabolism of terpenoids and polyketides

## Reactions
* 7-Methyl-3-oxo-6-octenoyl-CoA => 5-Methylhex-4-enoyl-CoA. 7-Methyl-3-oxo-6-octenoyl-CoA + CoA <=> 5-Methylhex-4-enoyl-CoA + Acetyl-CoA (R08091, EC 2.3.1.16). Catalysed by acetyl-CoA acyltransferase: fadI (BB2000_1914), fadA (BB2000_3551).
* (2E)-5-Methylhexa-2,4-dienoyl-CoA => 3-Hydroxy-5-methylhex-4-enoyl-CoA. (2E)-5-Methylhexa-2,4-dienoyl-CoA + H2O <=> 3-Hydroxy-5-methylhex-4-enoyl-CoA (R08093, EC 4.2.1.17). Catalysed by 3-hydroxyacyl-CoA dehydrogenase / enoyl-CoA hydratase / 3-hydroxybutyryl-CoA epimerase: fadJ (BB2000_1913); 3-hydroxyacyl-CoA dehydrogenase / enoyl-CoA hydratase / 3-hydroxybutyryl-CoA epimerase / enoyl-CoA isomerase: fadB (BB2000_3552).
* 3-Hydroxy-5-methylhex-4-enoyl-CoA => 5-Methyl-3-oxo-4-hexenoyl-CoA. 3-Hydroxy-5-methylhex-4-enoyl-CoA + NAD+ <=> 5-Methyl-3-oxo-4-hexenoyl-CoA + NADH + H+ (R08094, EC 1.1.1.35). Catalysed by 3-hydroxyacyl-CoA dehydrogenase / enoyl-CoA hydratase / 3-hydroxybutyryl-CoA epimerase: fadJ; 3-hydroxyacyl-CoA dehydrogenase / enoyl-CoA hydratase / 3-hydroxybutyryl-CoA epimerase / enoyl-CoA isomerase: fadB.
* 5-Methyl-3-oxo-4-hexenoyl-CoA => 3-Methylcrotonyl-CoA. 5-Methyl-3-oxo-4-hexenoyl-CoA + CoA <=> 3-Methylcrotonyl-CoA + Acetyl-CoA (R08095, EC 2.3.1.16). Catalysed by acetyl-CoA acyltransferase: fadI, fadA.
* cis-2-Methyl-5-isopropylhexa-2,5-dienoyl-CoA => 3-Hydroxy-2,6-dimethyl-5-methylene-heptanoyl-CoA. cis-2-Methyl-5-isopropylhexa-2,5-dienoyl-CoA + H2O <=> 3-Hydroxy-2,6-dimethyl-5-methylene-heptanoyl-CoA (R06411, EC 4.2.1.17). Catalysed by 3-hydroxyacyl-CoA dehydrogenase / enoyl-CoA hydratase / 3-hydroxybutyryl-CoA epimerase: fadJ; 3-hydroxyacyl-CoA dehydrogenase / enoyl-CoA hydratase / 3-hydroxybutyryl-CoA epimerase / enoyl-CoA isomerase: fadB.
* trans-2-Methyl-5-isopropylhexa-2,5-dienoyl-CoA => 3-Hydroxy-2,6-dimethyl-5-methylene-heptanoyl-CoA. trans-2-Methyl-5-isopropylhexa-2,5-dienoyl-CoA + H2O <=> 3-Hydroxy-2,6-dimethyl-5-methylene-heptanoyl-CoA (R06412, EC 4.2.1.17). Catalysed by 3-hydroxyacyl-CoA dehydrogenase / enoyl-CoA hydratase / 3-hydroxybutyryl-CoA epimerase: fadJ; 3-hydroxyacyl-CoA dehydrogenase / enoyl-CoA hydratase / 3-hydroxybutyryl-CoA epimerase / enoyl-CoA isomerase: fadB.
